# Naphthalene degradation - Rhodobacter capsulatus
KEGG pathway rcp00626
Organism: Rhodobacter capsulatus (Prokaryotes > Bacteria > Alphaproteobacteria > Rhodobacter)
The steps and any description are KEGG's general ones. This genome's genes are matched to them by orthology.
Class: Metabolism > Xenobiotics biodegradation and metabolism

Reactions
* 1-Hydroxymethylnaphthalene => 1-Naphthaldehyde. 1-Hydroxymethylnaphthalene + NAD+ <=> 1-Naphthaldehyde + NADH + H+ (R06917, EC 1.1.1.1). Catalysed by S-(hydroxymethyl)glutathione dehydrogenase / alcohol dehydrogenase: adhC (RCAP_rcc00869).
* (2-Naphthyl)methanol => 2-Naphthaldehyde. (2-Naphthyl)methanol + NAD+ <=> 2-Naphthaldehyde + NADH + H+ (R06927, EC 1.1.1.1). Catalysed by S-(hydroxymethyl)glutathione dehydrogenase / alcohol dehydrogenase: adhC.

Compounds on the reference map, across all species
Catechol; Succinyl-CoA; 2,5-Dihydroxybenzoate; Salicylate; Naphthalene; (2-Naphthyl)methanol; 2,3-Dihydroxytoluene; Naphthalene-1,2-diol; 1-Hydroxy-2-naphthoate; cis-1,2-Dihydronaphthalene-1,2-diol; Salicylaldehyde; trans-o-Hydroxybenzylidenepyruvate; 2-Hydroxychromene-2-carboxylate; 4-Methylcatechol; 1-Methylnaphthalene; cis-1,2-Dihydroxy-1,2-dihydro-8-methylnaphthalene; 1,2-Dihydroxy-8-methylnaphthalene; 2-Hydroxy-8-methylchromene-2-carboxylate; 2-Hydroxy-3-methylbenzalpyruvate; 3-Methylsalicylaldehyde; 3-Methylsalicylate; 1-Hydroxymethylnaphthalene; 1-Naphthaldehyde; 1-Naphthoic acid; cis-1,2-Dihydroxy-1,2-dihydro-8-carboxynaphthalene; 1,2-Dihydroxy-8-carboxynaphthalene; 2-Carboxy-2-hydroxy-8-carboxychromene; 2-Hydroxy-3-carboxybenzalpyruvate; 3-Formylsalicylic acid; 2-Hydroxyisophthalic acid; 2-Methylnaphthalene; 2-Naphthaldehyde; 4-Formylsalicylic acid; 2-Naphthoic acid; cis-1,2-Dihydroxy-1,2-dihydro-7-methylnaphthalene; 4-Methylsalicylate; cis-1,2-Dihydroxy-1,2-dihydro-7-hydroxymethylnaphthalene; 1,2-Dihydroxy-7-hydroxymethylnaphthalene; 2-Hydroxy-7-hydroxymethylchromene-2-carboxylate; 2-Hydroxy-4-hydroxymethylbenzalpyruvate; 4-Hydroxymethylsalicylaldehyde; 4-Hydroxymethylsalicylate; 4-Hydroxymethylcatechol; 5,6,7,8-Tetrahydro-2-naphthoic acid; cis-2-Carboxycyclohexyl-acetic acid; Decahydro-2-naphthoic acid; Tetralin; 2-Naphtylmethylsuccinic acid; Naphthyl-2-methyl-succinyl-CoA; Naphthyl-2-methylene-succinyl-CoA; Naphthyl-2-hydroxymethyl-succinyl CoA; Naphthyl-2-oxomethyl-succinyl-CoA; 2-Naphthoyl-CoA; 1,6-Naphthalenedisulfonic acid; 2,6-Naphthalenedisulfonic acid; 1,2-Dihydroxynaphthalene-6-sulfonate; (Z)-4-(2-Hydroxy-5-sulfonatophenyl)-2-oxo-3-butenoate; 5-Sulfosalicylate; 1-Naphthalenesulfonic acid; 2-Naphthalenesulfonic acid

Related pathways
* Tyrosine metabolism; Benzoate degradation
